Organism: Estrella lausannensis. Proteins placed by automatic annotation (unreviewed entries).

Other members. Genes: lspA (ELAC_1404, A0A0H5E653)

Pathway: lipoprotein biosynthesis (signal peptide cleavage) (protein modification) in Estrella lausannensis.
